Organism: Davidia involucrata
Source: MapMan bin assignment (PLAZA 5.0)

Regulatory (1):
Dinv35542

MapMan bin: Protein homeostasis > ubiquitin-proteasome system > 26S proteasome > regulation
Identifier: 19.2.5.3
Parent bin: Protein homeostasis > ubiquitin-proteasome system > 26S proteasome
Child terms with annotated genes: Protein homeostasis > ubiquitin-proteasome system > 26S proteasome > regulation > regulatory protein (PTRE1) (1)
